Organism: Mus musculus
Source: Rat Genome Database Pathway Ontology annotations
Evidence codes: ISO sequence orthology

Genes annotated directly: ISO from SMPDB (10):
Hsd11b2 Akr1d1 Cyp11b2 Cyp21a1 Hsd11b1 Hsd3b1 Cyp11a1 Akr1c6 Cyp11b1 Cyp17a1

Pathway: 11-beta-hydroxylase deficiency pathway
A form of congenital hyperplasia resulting from defects in the CYP11B1 gene.
Identifier: PW:0002168
Parent terms: is a congenital adrenal hyperplasia pathway
